Organism: Actinomyces slackii. Proteins placed by automatic annotation (unreviewed entries).

Member: apolipoprotein N-acyltransferase (EC 2.3.1.269). Genes: lnt (NCTC11923_01911, A0A3S4WL33)
  N-terminal S-1,2-diacyl-sn-glyceryl-L-cysteinyl-[lipoprotein] + a glycerophospholipid = N-acyl-S-1,2-diacyl-sn-glyceryl-L-cysteinyl-[lipoprotein] + a 2-acyl-sn-glycero-3-phospholipid + H(+) [RHEA:48228]

Pathway: lipoprotein biosynthesis (N-acyl transfer) (protein modification) in Actinomyces slackii.
